Selenocysteinyl-tRNA(Sec) biosynthesis in Brachybacterium ginsengisoli

Class: Aminoacyl-tRNA biosynthesis. Proteins placed by automatic annotation (unreviewed entries).

Sub-pathway: L-seryl-tRNA(Sec) from L-serine and tRNA(Sec)
Step 1 of 1: serine--tRNA ligase (EC 6.1.1.11). Genes: serS (CFK41_13475, A0A291GZM8)
  tRNA(Sec) + L-serine + ATP = L-seryl-tRNA(Sec) + AMP + diphosphate + H(+) [RHEA:42580]
  tRNA(Ser) + L-serine + ATP = L-seryl-tRNA(Ser) + AMP + diphosphate + H(+) [RHEA:12292]

Sub-pathway: selenocysteinyl-tRNA(Sec) from L-seryl-tRNA(Sec) (bacterial route)
Step 1 of 1: L-seryl-tRNA(Sec) selenium transferase (EC 2.9.1.1). Genes: selA (CFK41_12095, A0A291GYZ5)
  L-seryl-tRNA(Sec) + selenophosphate + H(+) = L-selenocysteinyl-tRNA(Sec) + phosphate [RHEA:22728]
